Fatty acid degradation - Ferruginibacter albus
KEGG pathway fei00071
Organism: Ferruginibacter albus (Prokaryotes > Bacteria > Bacteroidota > Ferruginibacter)
The steps and any description are KEGG's general ones. This genome's genes are matched to them by orthology.
Class: Metabolism > Lipid metabolism

Reactions:
(S)-3-Hydroxyhexadecanoyl-CoA <=> 3-Oxopalmitoyl-CoA. (S)-3-Hydroxyhexadecanoyl-CoA + NAD+ <=> 3-Oxopalmitoyl-CoA + NADH + H+ (R04737, EC 1.1.1.35). Catalysed by 3-hydroxyacyl-CoA dehydrogenase: K9M53_02445.
3-Oxopalmitoyl-CoA <=> Tetradecanoyl-CoA + Acetyl-CoA. Tetradecanoyl-CoA + Acetyl-CoA <=> CoA + 3-Oxopalmitoyl-CoA (R03991, EC 2.3.1.16). Catalysed by acetyl-CoA acyltransferase: K9M53_02230.
(S)-3-Hydroxytetradecanoyl-CoA <=> 3-Oxotetradecanoyl-CoA. (S)-3-Hydroxytetradecanoyl-CoA + NAD+ <=> 3-Oxotetradecanoyl-CoA + NADH (R04739, EC 1.1.1.35). Catalysed by 3-hydroxyacyl-CoA dehydrogenase: K9M53_02445.
3-Oxotetradecanoyl-CoA <=> Lauroyl-CoA + Acetyl-CoA. Lauroyl-CoA + Acetyl-CoA <=> CoA + 3-Oxotetradecanoyl-CoA (R03858, EC 2.3.1.16). Catalysed by acetyl-CoA acyltransferase: K9M53_02230.
(S)-3-Hydroxydodecanoyl-CoA <=> 3-Oxododecanoyl-CoA. (S)-3-Hydroxydodecanoyl-CoA + NAD+ <=> 3-Oxododecanoyl-CoA + NADH + H+ (R04741, EC 1.1.1.35). Catalysed by 3-hydroxyacyl-CoA dehydrogenase: K9M53_02445.
3-Oxododecanoyl-CoA <=> Decanoyl-CoA + Acetyl-CoA. Decanoyl-CoA + Acetyl-CoA <=> CoA + 3-Oxododecanoyl-CoA (R04742, EC 2.3.1.16). Catalysed by acetyl-CoA acyltransferase: K9M53_02230.
(S)-Hydroxydecanoyl-CoA <=> 3-Oxodecanoyl-CoA. (S)-Hydroxydecanoyl-CoA + NAD+ <=> 3-Oxodecanoyl-CoA + NADH + H+ (R04743, EC 1.1.1.35). Catalysed by 3-hydroxyacyl-CoA dehydrogenase: K9M53_02445.
3-Oxodecanoyl-CoA <=> Octanoyl-CoA + Acetyl-CoA. Octanoyl-CoA + Acetyl-CoA <=> CoA + 3-Oxodecanoyl-CoA (R03778, EC 2.3.1.16). Catalysed by acetyl-CoA acyltransferase: K9M53_02230.
(S)-3-Hydroxyoctanoyl-CoA <=> 3-Oxooctanoyl-CoA. (S)-3-Hydroxyoctanoyl-CoA + NAD+ <=> 3-Oxooctanoyl-CoA + NADH + H+ (R04745, EC 1.1.1.35). Catalysed by 3-hydroxyacyl-CoA dehydrogenase: K9M53_02445.
3-Oxooctanoyl-CoA <=> Hexanoyl-CoA + Acetyl-CoA. Hexanoyl-CoA + Acetyl-CoA <=> CoA + 3-Oxooctanoyl-CoA (R04747, EC 2.3.1.16). Catalysed by acetyl-CoA acyltransferase: K9M53_02230.
(S)-Hydroxyhexanoyl-CoA <=> 3-Oxohexanoyl-CoA. (S)-Hydroxyhexanoyl-CoA + NAD+ <=> 3-Oxohexanoyl-CoA + NADH + H+ (R04748, EC 1.1.1.35). Catalysed by 3-hydroxyacyl-CoA dehydrogenase: K9M53_02445.
3-Oxohexanoyl-CoA <=> Butanoyl-CoA + Acetyl-CoA. Acetyl-CoA + Butanoyl-CoA <=> CoA + 3-Oxohexanoyl-CoA (R01177, EC 2.3.1.16, 2.3.1.9). Catalysed by acetyl-CoA C-acetyltransferase: K9M53_06265; acetyl-CoA acyltransferase: K9M53_02230.
(S)-3-Hydroxybutanoyl-CoA <=> Acetoacetyl-CoA. (S)-3-Hydroxybutanoyl-CoA + NAD+ <=> Acetoacetyl-CoA + NADH + H+ (R01975, EC 1.1.1.35). Catalysed by 3-hydroxyacyl-CoA dehydrogenase: K9M53_02445.
Acetoacetyl-CoA <=> Acetyl-CoA. 2 Acetyl-CoA <=> CoA + Acetoacetyl-CoA (R00238, EC 2.3.1.16, 2.3.1.9). Catalysed by acetyl-CoA C-acetyltransferase: K9M53_06265; acetyl-CoA acyltransferase: K9M53_02230.
Hexadecanoic acid <=> Palmitoyl-CoA. ATP + Hexadecanoic acid + CoA <=> AMP + Palmitoyl-CoA + Diphosphate (R01280, EC 6.2.1.3). Catalysed by long-chain-fatty-acid---CoA ligase: K9M53_00530.
Glutaryl-CoA => Crotonoyl-CoA. Glutaryl-CoA + FAD <=> FADH2 + Crotonoyl-CoA + CO2 (R02487, EC 1.3.8.6). Catalysed by glutaryl-CoA dehydrogenase: K9M53_01905.

Modules complete in this genome:
beta-Oxidation, acyl-CoA synthesis (M00086)
